Phenylalanine, tyrosine and tryptophan biosynthesis in Mus pahari (part 1 of 2)
Subsystem of 10093 (GEMsforTrophicLevels), a genome-scale metabolic model of Mus pahari. It holds 156 reactions and 190 genes.

1. HMR_3743, EC 2.3.1.13
   CoA + H+ + N-arachidonoylglycine <-> arachidonyl-CoA + glycine  (mitochondria)
   Genes: LOC110334444 [MGP_PahariEiJ_G0014248]
   Evidence: PMID 10903396, 10079066

2. HMR_3940, EC 1.14.16.1
   O2 + phenylalanine + tetrahydrobiopterin -> dihydrobiopterin + H2O + tyrosine  (cytosol)
   Genes: Pah [MGP_PahariEiJ_G0031385]
   Evidence: PMID 3298976, 4074362

3. L-Tyrosine, Tetrahydrobiopterin:Oxygen Oxidoreductase (3-Hydroxylating) (HMR_6728), EC 1.14.16.2
   O2 + tetrahydrobiopterin + tyrosine -> dihydrobiopterin + H2O + L-dopa  (cytosol)
   Genes: Th [MGP_PahariEiJ_G0013927]

4. HMR_6730, EC 2.1.1.6
   L-dopa + SAM -> 3-O-methyldopa + H+ + SAH  (cytosol)
   Genes: LOC110316493 [MGP_PahariEiJ_G0013291] or LOC110316509 [MGP_PahariEiJ_G0013293] or Comt [MGP_PahariEiJ_G0016250]
   Evidence: PMID 12075857

5. HMR_6731, EC 4.1.1.28
   H+ + L-dopa -> CO2 + dopamine  (cytosol)
   Genes: Ddc [MGP_PahariEiJ_G0016793]

6. HMR_6734
   H2O + salsolinol <-> acetaldehyde + dopamine  (cytosol)
   Evidence: PMID 8891913, 10556560

7. HMR_6765
   3-methoxytyramine + acetaldehyde <-> H2O + N-methylsalsolinol  (cytosol)
   Evidence: PMID 8891913, 10556560

8. HMR_6738
   H2O + salsolinol-1-carboxylate <-> dopamine + pyruvate  (cytosol)
   Evidence: PMID 10556560, 8891914

9. HMR_6741, EC 1.14.17.1
   ascorbate + dopamine + O2 -> dehydroascorbic acid + H2O + noradrenaline  (cytosol)
   Genes: Dbh [MGP_PahariEiJ_G0024796]

10. HMR_6742
   4,6,7-trihydroxy-1,2,3,4-tetrahydroisoquinoline + H2O <-> formaldehyde + noradrenaline  (cytosol)
   Evidence: PMID 8891913

11. HMR_6712
   1,2,3,4-tetrahydro-beta-carboline + H2O <-> formaldehyde + tryptamine  (cytosol)
   Evidence: PMID 8891913

12. HMR_6744
   H+ + H2O + N-methyl-4,6,7-trihydroxy-1,2,3,4-tetrahydroisoquinoline <-> adrenaline + formaldehyde  (cytosol)
   Evidence: PMID 8891913

13. HMR_6745, EC 1.4.3.4
   adrenaline + H2O + O2 -> 3,4-dihydroxymandelaldehyde + H2O2 + methylamine  (cytosol)
   Genes: Maoa [MGP_PahariEiJ_G0031492] or Maob [MGP_PahariEiJ_G0031493]

14. HMR_6753, EC 1.2.1.5
   3,4-dihydroxymandelaldehyde + H2O + NAD+ -> 3,4-dihydroxymandelate + 2 H+ + NADH  (cytosol)
   Genes: Aldh1a3 [MGP_PahariEiJ_G0013067] or LOC110327470 [MGP_PahariEiJ_G0013972] or Aldh3b2 [MGP_PahariEiJ_G0013975] or Aldh3a1 [MGP_PahariEiJ_G0017602]
   Evidence: PMID 10424772, 11958479, 3466164

15. Catechol O-Methyltransferase (HMR_6755), EC 2.1.1.6
   3,4-dihydroxymandelate + SAM <-> H+ + SAH + vanillylmandelate  (cytosol)
   Genes: LOC110316493 [MGP_PahariEiJ_G0013291] or LOC110316509 [MGP_PahariEiJ_G0013293] or Comt [MGP_PahariEiJ_G0016250]

16. HMR_6754, EC 1.2.1.5
   3,4-dihydroxymandelaldehyde + H2O + NADP+ -> 3,4-dihydroxymandelate + 2 H+ + NADPH  (cytosol)
   Genes: Aldh1a3 [MGP_PahariEiJ_G0013067] or LOC110327470 [MGP_PahariEiJ_G0013972] or Aldh3b2 [MGP_PahariEiJ_G0013975] or Aldh3a1 [MGP_PahariEiJ_G0017602]
   Evidence: PMID 11790142, 12604221

17. HMR_6756, EC 1.1.1.1
   3,4-dihydroxymandelaldehyde + H+ + NADH <-> 3,4-dihydroxyphenylethyleneglycol + NAD+  (cytosol)
   Genes: Adhfe1 [MGP_PahariEiJ_G0023882] or Adh7 [MGP_PahariEiJ_G0027127] or LOC110320167 [MGP_PahariEiJ_G0027128] or Adh4 [MGP_PahariEiJ_G0027130] or LOC110319844 [MGP_PahariEiJ_G0027131]

18. HMR_6757, EC 2.1.1.6
   3,4-dihydroxyphenylethyleneglycol + SAM -> 3-methoxy-4-hydroxyphenylethyleneglycol + H+ + SAH  (cytosol)
   Genes: LOC110316493 [MGP_PahariEiJ_G0013291] or LOC110316509 [MGP_PahariEiJ_G0013293] or Comt [MGP_PahariEiJ_G0016250]

19. HMR_6746, EC 2.1.1.6
   adrenaline + SAM -> H+ + L-metanephrine + SAH  (cytosol)
   Genes: LOC110316493 [MGP_PahariEiJ_G0013291] or LOC110316509 [MGP_PahariEiJ_G0013293] or Comt [MGP_PahariEiJ_G0016250]

20. L-Metanephrine:Oxygen Oxidoreductase (Deaminating) (Flavin-Containing) (HMR_6747), EC 1.4.3.4
   H2O + L-metanephrine + O2 -> 3-methoxy-4-hydroxyphenylglycolaldehyde + H2O2 + methylamine  (cytosol)
   Genes: Maoa [MGP_PahariEiJ_G0031492] or Maob [MGP_PahariEiJ_G0031493]

21. HMR_6748, EC 1.2.1.5
   3-methoxy-4-hydroxyphenylglycolaldehyde + H2O + NAD+ -> 2 H+ + NADH + vanillylmandelate  (cytosol)
   Genes: Aldh1a3 [MGP_PahariEiJ_G0013067] or LOC110327470 [MGP_PahariEiJ_G0013972] or Aldh3b2 [MGP_PahariEiJ_G0013975] or Aldh3a1 [MGP_PahariEiJ_G0017602]
   Evidence: PMID 17379813, 18621017

22. HMR_6749, EC 1.2.1.5
   3-methoxy-4-hydroxyphenylglycolaldehyde + H2O + NADP+ -> 2 H+ + NADPH + vanillylmandelate  (cytosol)
   Genes: Aldh1a3 [MGP_PahariEiJ_G0013067] or LOC110327470 [MGP_PahariEiJ_G0013972] or Aldh3b2 [MGP_PahariEiJ_G0013975] or Aldh3a1 [MGP_PahariEiJ_G0017602]
   Evidence: PMID 17379813, 18621017

23. HMR_6818
   adrenaline + O2 -> adrenochrome + H+ + 2 H2O  (cytosol)

24. HMR_6819, EC 1.6.5.5
   adrenochrome-O-semiquinone + H+ + NADP+ <-> adrenochrome + NADPH  (cytosol)
   Genes: Cryz [MGP_PahariEiJ_G0027207]
   Evidence: PMID 9164836

25. HMR_6820, EC 2.5.1.18
   5-S-glutathionyl-adrenochrome hydroquinone <-> adrenochrome + GSH  (cytosol)
   Genes: MGP_PahariEiJ_G0013981 or Gsto1 [MGP_PahariEiJ_G0014552] or Gsto2 [MGP_PahariEiJ_G0014553] or Gstk1 [MGP_PahariEiJ_G0022044] or Hpgds [MGP_PahariEiJ_G0022199] or Mgst1 [MGP_PahariEiJ_G0022776] or MGP_PahariEiJ_G0026419 or Gstm3 [MGP_PahariEiJ_G0026957] or LOC110319755 [MGP_PahariEiJ_G0026958] or LOC110320857 [MGP_PahariEiJ_G0026959] or LOC110320061 [MGP_PahariEiJ_G0026960] or LOC110320064 [MGP_PahariEiJ_G0026961] or LOC110320060 [MGP_PahariEiJ_G0026962] or LOC110320062 [MGP_PahariEiJ_G0026963] or MGP_PahariEiJ_G0027239 or Mgst3 [MGP_PahariEiJ_G0028062] or Gstz1 [MGP_PahariEiJ_G0029745] or LOC110326404 [MGP_PahariEiJ_G0030868]
   Evidence: PMID 9164836, 9038184

26. HMR_6723, EC 2.5.1.18
   3-hydroxykynurenine-O-beta-D-glucoside + GSH <-> glutathionyl-3-hydroxykynurenine glucoside + H2O  (cytosol)
   Genes: MGP_PahariEiJ_G0013981 or Gsto1 [MGP_PahariEiJ_G0014552] or Gsto2 [MGP_PahariEiJ_G0014553] or Gstk1 [MGP_PahariEiJ_G0022044] or Hpgds [MGP_PahariEiJ_G0022199] or Mgst1 [MGP_PahariEiJ_G0022776] or MGP_PahariEiJ_G0026419 or Gstm3 [MGP_PahariEiJ_G0026957] or LOC110319755 [MGP_PahariEiJ_G0026958] or LOC110320857 [MGP_PahariEiJ_G0026959] or LOC110320061 [MGP_PahariEiJ_G0026960] or LOC110320064 [MGP_PahariEiJ_G0026961] or LOC110320060 [MGP_PahariEiJ_G0026962] or LOC110320062 [MGP_PahariEiJ_G0026963] or MGP_PahariEiJ_G0027239 or Mgst3 [MGP_PahariEiJ_G0028062] or Gstz1 [MGP_PahariEiJ_G0029745] or LOC110326404 [MGP_PahariEiJ_G0030868]
   Evidence: PMID 10409626

27. HMR_6811, EC 2.5.1.18
   5-S-glutathionyl-dopamine <-> dopamine-O-quinone + GSH  (cytosol)
   Genes: MGP_PahariEiJ_G0013981 or Gsto1 [MGP_PahariEiJ_G0014552] or Gsto2 [MGP_PahariEiJ_G0014553] or Gstk1 [MGP_PahariEiJ_G0022044] or Hpgds [MGP_PahariEiJ_G0022199] or Mgst1 [MGP_PahariEiJ_G0022776] or MGP_PahariEiJ_G0026419 or Gstm3 [MGP_PahariEiJ_G0026957] or LOC110319755 [MGP_PahariEiJ_G0026958] or LOC110320857 [MGP_PahariEiJ_G0026959] or LOC110320061 [MGP_PahariEiJ_G0026960] or LOC110320064 [MGP_PahariEiJ_G0026961] or LOC110320060 [MGP_PahariEiJ_G0026962] or LOC110320062 [MGP_PahariEiJ_G0026963] or MGP_PahariEiJ_G0027239 or Mgst3 [MGP_PahariEiJ_G0028062] or Gstz1 [MGP_PahariEiJ_G0029745] or LOC110326404 [MGP_PahariEiJ_G0030868]
   Evidence: PMID 9164836, 10903891

28. HMR_6813, EC 1.11.1.7, 1.11.1.8, 1.11.2.2
   dopamine-O-quinone + H2O2 -> dopaminochrome + H+ + 2 H2O  (cytosol)
   Genes: Mpo [MGP_PahariEiJ_G0018066] or Lpo [MGP_PahariEiJ_G0018067] or Epx [MGP_PahariEiJ_G0018069] or MGP_PahariEiJ_G0025155 or Prdx6 [MGP_PahariEiJ_G0027999] or Tpo [MGP_PahariEiJ_G0029424]

29. HMR_6814, EC 1.6.5.5
   aminochrome-O-semiquinone + NADP+ <-> dopaminochrome + NADPH  (cytosol)
   Genes: Cryz [MGP_PahariEiJ_G0027207]

30. HMR_6815, EC 2.5.1.18
   5-S-glutathionyl-aminochrome reduced <-> dopaminochrome + GSH  (cytosol)
   Genes: MGP_PahariEiJ_G0013981 or Gsto1 [MGP_PahariEiJ_G0014552] or Gsto2 [MGP_PahariEiJ_G0014553] or Gstk1 [MGP_PahariEiJ_G0022044] or Hpgds [MGP_PahariEiJ_G0022199] or Mgst1 [MGP_PahariEiJ_G0022776] or MGP_PahariEiJ_G0026419 or Gstm3 [MGP_PahariEiJ_G0026957] or LOC110319755 [MGP_PahariEiJ_G0026958] or LOC110320857 [MGP_PahariEiJ_G0026959] or LOC110320061 [MGP_PahariEiJ_G0026960] or LOC110320064 [MGP_PahariEiJ_G0026961] or LOC110320060 [MGP_PahariEiJ_G0026962] or LOC110320062 [MGP_PahariEiJ_G0026963] or MGP_PahariEiJ_G0027239 or Mgst3 [MGP_PahariEiJ_G0028062] or Gstz1 [MGP_PahariEiJ_G0029745] or LOC110326404 [MGP_PahariEiJ_G0030868]
   Evidence: PMID 9503014, 8307579, 9480897, 2034681, 2345169, 8276420, 8473333, 1885604, 7587384, 8617495, 7789971, 9396740, 9417084, 8703034, 9278457, 10783391, 12618591, 12042665, 12720545, 14742434

31. HMR_6817, EC 1.6.5.5
   dopaminochrome + H+ + NADPH <-> leukoaminochrome + NADP+  (cytosol)
   Genes: Cryz [MGP_PahariEiJ_G0027207]
   Evidence: PMID 9164836

32. HMR_6824, EC 2.5.1.18
   5-S-glutathionyl-noradrenochrome hydroquinone <-> GSH + noradrenochrome  (cytosol)
   Genes: MGP_PahariEiJ_G0013981 or Gsto1 [MGP_PahariEiJ_G0014552] or Gsto2 [MGP_PahariEiJ_G0014553] or Gstk1 [MGP_PahariEiJ_G0022044] or Hpgds [MGP_PahariEiJ_G0022199] or Mgst1 [MGP_PahariEiJ_G0022776] or MGP_PahariEiJ_G0026419 or Gstm3 [MGP_PahariEiJ_G0026957] or LOC110319755 [MGP_PahariEiJ_G0026958] or LOC110320857 [MGP_PahariEiJ_G0026959] or LOC110320061 [MGP_PahariEiJ_G0026960] or LOC110320064 [MGP_PahariEiJ_G0026961] or LOC110320060 [MGP_PahariEiJ_G0026962] or LOC110320062 [MGP_PahariEiJ_G0026963] or MGP_PahariEiJ_G0027239 or Mgst3 [MGP_PahariEiJ_G0028062] or Gstz1 [MGP_PahariEiJ_G0029745] or LOC110326404 [MGP_PahariEiJ_G0030868]
   Evidence: PMID 9038184, 9164836

33. HMR_6883, EC 2.5.1.18
   5-S-glutathionyl-L-dopa <-> GSH + L-dopaquinone  (cytosol)
   Genes: MGP_PahariEiJ_G0013981 or Gsto1 [MGP_PahariEiJ_G0014552] or Gsto2 [MGP_PahariEiJ_G0014553] or Gstk1 [MGP_PahariEiJ_G0022044] or Hpgds [MGP_PahariEiJ_G0022199] or Mgst1 [MGP_PahariEiJ_G0022776] or MGP_PahariEiJ_G0026419 or Gstm3 [MGP_PahariEiJ_G0026957] or LOC110319755 [MGP_PahariEiJ_G0026958] or LOC110320857 [MGP_PahariEiJ_G0026959] or LOC110320061 [MGP_PahariEiJ_G0026960] or LOC110320064 [MGP_PahariEiJ_G0026961] or LOC110320060 [MGP_PahariEiJ_G0026962] or LOC110320062 [MGP_PahariEiJ_G0026963] or MGP_PahariEiJ_G0027239 or Mgst3 [MGP_PahariEiJ_G0028062] or Gstz1 [MGP_PahariEiJ_G0029745] or LOC110326404 [MGP_PahariEiJ_G0030868]
   Evidence: PMID 10903891

34. HMR_6886, EC 2.5.1.18
   5-S-glutathionyl-dopachrome hydroquinone <-> GSH + L-dopachrome  (cytosol)
   Genes: MGP_PahariEiJ_G0013981 or Gsto1 [MGP_PahariEiJ_G0014552] or Gsto2 [MGP_PahariEiJ_G0014553] or Gstk1 [MGP_PahariEiJ_G0022044] or Hpgds [MGP_PahariEiJ_G0022199] or Mgst1 [MGP_PahariEiJ_G0022776] or MGP_PahariEiJ_G0026419 or Gstm3 [MGP_PahariEiJ_G0026957] or LOC110319755 [MGP_PahariEiJ_G0026958] or LOC110320857 [MGP_PahariEiJ_G0026959] or LOC110320061 [MGP_PahariEiJ_G0026960] or LOC110320064 [MGP_PahariEiJ_G0026961] or LOC110320060 [MGP_PahariEiJ_G0026962] or LOC110320062 [MGP_PahariEiJ_G0026963] or MGP_PahariEiJ_G0027239 or Mgst3 [MGP_PahariEiJ_G0028062] or Gstz1 [MGP_PahariEiJ_G0029745] or LOC110326404 [MGP_PahariEiJ_G0030868]
   Evidence: PMID 10903891

35. HMR 6876 (HMR_6876)
   2-carboxy-2,3-dihydro-5,6-dihydroxyindole + L-dopaquinone <-> L-dopa + L-dopachrome  (cytosol)
   Evidence: PMID 11744399

36. HMR_6878
   5-(S-L-cysteinyl)-dopaquinone + L-dopa <-> 5-S-cysteinyldopa + L-dopaquinone  (cytosol)
   Evidence: PMID 10903891

37. HMR_6877
   5-S-cysteinyldopa <-> cysteine + L-dopaquinone  (cytosol)
   Evidence: PMID 8931873, 8819121

38. HMR_6875
   2-carboxy-2,3-dihydro-5,6-dihydroxyindole + H+ <-> L-dopaquinone  (cytosol)
   Evidence: PMID 11744399

39. HMR_6880
   1,4-benzothiazine-O-quinonimine + 5-S-cysteinyldopa <-> 3,4-dihydro-1,4-benzothiazine-3-carboxylate + 5-(S-L-cysteinyl)-dopaquinone  (cytosol)
   Evidence: PMID 10490271, 10806337

40. HMR_6881
   3,4-dihydro-1,4-benzothiazine-3-carboxylate -> benzothiazine + CO2 + H+  (cytosol)
   Evidence: PMID 10806337, 10490271

41. HMR_6882
   3,5-dihydroxy-3,4-dihydro-1,4-benzothiazine <-> benzothiazine + H2O  (cytosol)
   Evidence: PMID 10806337, 10490271

42. HMR_6879
   1,4-benzothiazine-O-quinonimine + H+ + H2O <-> 5-(S-L-cysteinyl)-dopaquinone  (cytosol)
   Evidence: PMID 10490271, 10806337

43. HMR_6885, EC 1.6.5.5
   L-dopachrome + NADPH <-> dopachrome-O-semiquinone + H+ + NADP+  (cytosol)
   Genes: Cryz [MGP_PahariEiJ_G0027207]
   Evidence: PMID 12582999, 10903891

44. HMR_6888, EC 5.3.3.12
   L-dopachrome -> 5,6-dihydroxyindole-2-carboxylate  (cytosol)
   Genes: Dct [MGP_PahariEiJ_G0030607]

45. HMR_6889, EC 1.1.3.-, 1.14.18.1
   5,6-dihydroxyindole-2-carboxylate + O2 -> 5,6-indolequinone-2-carboxylate + H2O2  (cytosol)
   Genes: Tyr [MGP_PahariEiJ_G0013188] or Tyrp1 [MGP_PahariEiJ_G0028453]
   Evidence: PMID 11171088

46. HMR_6823, EC 1.6.5.5
   H+ + NADP+ + noradrenochrome-O-semiquinone <-> NADPH + noradrenochrome  (cytosol)
   Genes: Cryz [MGP_PahariEiJ_G0027207]
   Evidence: PMID 9164836

47. HMR_6807
   6,7-dihydroxy-1,2,3,4-tetrahydroisoquinoline + H2O <-> dopamine + formaldehyde  (cytosol)
   Evidence: PMID 8891913

48. HMR_6758, EC 1.4.3.4, 1.4.3.6, 1.4.3.21, 1.4.3.22
   dopamine + H2O + O2 -> 3,4-dihydroxyphenylacetaldehyde + H+ + H2O2 + NH3  (cytosol)
   Genes: Aoc2 [MGP_PahariEiJ_G0018342] or Aoc3 [MGP_PahariEiJ_G0018343] or LOC110316610 [MGP_PahariEiJ_G0022108] or LOC110316605 [MGP_PahariEiJ_G0022109] or LOC110317089 [MGP_PahariEiJ_G0022110] or LOC110317172 [MGP_PahariEiJ_G0022111] or Maoa [MGP_PahariEiJ_G0031492] or Maob [MGP_PahariEiJ_G0031493]

49. HMR_6759, EC 4.2.1.78
   3,4-dihydroxyphenylacetaldehyde + dopamine <-> H2O + norlaudanosoline  (cytosol)
   Evidence: PMID 8891913, 10556560

50. HMR_6760, EC 1.2.1.5
   3,4-dihydroxyphenylacetaldehyde + H2O + NAD+ -> 3,4-dihydroxyphenylacetate + 2 H+ + NADH  (cytosol)
   Genes: Aldh1a3 [MGP_PahariEiJ_G0013067] or LOC110327470 [MGP_PahariEiJ_G0013972] or Aldh3b2 [MGP_PahariEiJ_G0013975] or Aldh3a1 [MGP_PahariEiJ_G0017602]

51. HMR_6762, EC 2.1.1.6
   3,4-dihydroxyphenylacetate + SAM -> H+ + homovanillate + SAH  (cytosol)
   Genes: LOC110316493 [MGP_PahariEiJ_G0013291] or LOC110316509 [MGP_PahariEiJ_G0013293] or Comt [MGP_PahariEiJ_G0016250]

52. HMR_6761, EC 1.2.1.5
   3,4-dihydroxyphenylacetaldehyde + H2O + NADP+ -> 3,4-dihydroxyphenylacetate + 2 H+ + NADPH  (cytosol)
   Genes: Aldh1a3 [MGP_PahariEiJ_G0013067] or LOC110327470 [MGP_PahariEiJ_G0013972] or Aldh3b2 [MGP_PahariEiJ_G0013975] or Aldh3a1 [MGP_PahariEiJ_G0017602]

53. HMR_6763, EC 2.1.1.6
   dopamine + SAM -> 3-methoxytyramine + H+ + SAH  (cytosol)
   Genes: LOC110316493 [MGP_PahariEiJ_G0013291] or LOC110316509 [MGP_PahariEiJ_G0013293] or Comt [MGP_PahariEiJ_G0016250]

54. HMR_6764, EC 1.4.3.4
   3-methoxytyramine + H2O + O2 -> 3-methoxy-4-hydroxyphenylacetaldehyde + H+ + H2O2 + NH3  (cytosol)
   Genes: Maoa [MGP_PahariEiJ_G0031492] or Maob [MGP_PahariEiJ_G0031493]

55. HMR_6766, EC 1.2.1.5
   3-methoxy-4-hydroxyphenylacetaldehyde + H2O + NAD+ -> 2 H+ + homovanillate + NADH  (cytosol)
   Genes: Aldh1a3 [MGP_PahariEiJ_G0013067] or LOC110327470 [MGP_PahariEiJ_G0013972] or Aldh3b2 [MGP_PahariEiJ_G0013975] or Aldh3a1 [MGP_PahariEiJ_G0017602]
   Evidence: PMID 17379813, 18621017

56. HMR_6767, EC 1.2.1.5
   3-methoxy-4-hydroxyphenylacetaldehyde + H2O + NADP+ -> 2 H+ + homovanillate + NADPH  (cytosol)
   Genes: Aldh1a3 [MGP_PahariEiJ_G0013067] or LOC110327470 [MGP_PahariEiJ_G0013972] or Aldh3b2 [MGP_PahariEiJ_G0013975] or Aldh3a1 [MGP_PahariEiJ_G0017602]
   Evidence: PMID 1898068

57. HMR_6808, EC 1.11.1.7
   dopamine + H2O2 -> dopamine-O-quinone + 2 H2O  (cytosol)
   Genes: Lpo [MGP_PahariEiJ_G0018067] or Epx [MGP_PahariEiJ_G0018069] or MGP_PahariEiJ_G0025155 or Prdx6 [MGP_PahariEiJ_G0027999] or Pxdn [MGP_PahariEiJ_G0029423]
   Evidence: PMID 9164836

58. HMR_6711, EC 2.1.1.49
   SAM + tryptamine -> H+ + N-methyltryptamine + SAH  (cytosol)
   Genes: Inmt [MGP_PahariEiJ_G0022162]

59. HMR_6713, EC 1.4.3.4, 1.4.3.22
   H2O + O2 + tryptamine -> H+ + H2O2 + indole-3-acetaldehyde + NH3  (cytosol)
   Genes: LOC110316610 [MGP_PahariEiJ_G0022108] or LOC110316605 [MGP_PahariEiJ_G0022109] or LOC110317089 [MGP_PahariEiJ_G0022110] or LOC110317172 [MGP_PahariEiJ_G0022111] or Maoa [MGP_PahariEiJ_G0031492] or Maob [MGP_PahariEiJ_G0031493]

60. HMR_6714, EC 1.2.1.3
   H2O + indole-3-acetaldehyde + NAD+ -> 2 H+ + indoleacetate + NADH  (cytosol)
   Genes: LOC110331656 [MGP_PahariEiJ_G0017603] or Aldh7a1 [MGP_PahariEiJ_G0019018] or Aldh2 [MGP_PahariEiJ_G0024268] or Aldh9a1 [MGP_PahariEiJ_G0028061] or Aldh1b1 [MGP_PahariEiJ_G0028311]

61. HMR_6715, EC 2.1.1.6
   indoleacetate + SAM -> methyl-indole-3-acetate + SAH  (cytosol)
   Genes: LOC110316493 [MGP_PahariEiJ_G0013291] or LOC110316509 [MGP_PahariEiJ_G0013293] or Comt [MGP_PahariEiJ_G0016250]
   Evidence: PMID 8527006

62. HMR_6743, EC 2.1.1.28
   noradrenaline + SAM -> adrenaline + H+ + SAH  (cytosol)
   Genes: Pnmt [MGP_PahariEiJ_G0018211]

63. HMR_6750, EC 2.1.1.6
   noradrenaline + SAM -> H+ + normetanephrine + SAH  (cytosol)
   Genes: LOC110316493 [MGP_PahariEiJ_G0013291] or LOC110316509 [MGP_PahariEiJ_G0013293] or Comt [MGP_PahariEiJ_G0016250]

64. HMR_6751, EC 1.4.3.4
   H2O + normetanephrine + O2 -> 3-methoxy-4-hydroxyphenylglycolaldehyde + H+ + H2O2 + NH3  (cytosol)
   Genes: Maoa [MGP_PahariEiJ_G0031492] or Maob [MGP_PahariEiJ_G0031493]

65. HMR_6752, EC 1.4.3.4
   H2O + noradrenaline + O2 -> 3,4-dihydroxymandelaldehyde + H+ + H2O2 + NH3  (cytosol)
   Genes: Maoa [MGP_PahariEiJ_G0031492] or Maob [MGP_PahariEiJ_G0031493]

66. HMR_6822
   noradrenaline -> 5 H+ + noradrenochrome  (cytosol)

67. L-Tyrosine:Oxygen Oxidoreductase (HMR_6729), EC 1.14.18.1
   2 H+ + O2 + tyrosine -> H2O + L-dopa  (cytosol)
   Genes: Tyr [MGP_PahariEiJ_G0013188]

68. HMR_6768, EC 2.6.1.1, 2.6.1.5, 2.6.1.57
   AKG + tyrosine -> 4-hydroxyphenylpyruvate + glutamate  (cytosol)
   Genes: Got1 [MGP_PahariEiJ_G0014470] or Got2 [MGP_PahariEiJ_G0023030] or Tat [MGP_PahariEiJ_G0023151]
   Evidence: PMID 15865, 3207426, 4396841, 7719646, 7999802

69. HMR_6771, EC 5.3.2.1
   4-hydroxyphenylpyruvate -> 2-hydroxy-3-(4-hydroxyphenyl)propenoate  (cytosol)
   Genes: Mif [MGP_PahariEiJ_G0030869]

70. HMR_6772, EC 1.13.11.27
   4-hydroxyphenylpyruvate + O2 -> CO2 + homogentisate  (cytosol)
   Genes: Hpd [MGP_PahariEiJ_G0024302]
   Evidence: PMID 2014797, 3037254, 4627454

71. HMR_6774, EC 1.13.11.5
   homogentisate + O2 -> 4-maleylacetoacetate + H+  (cytosol)
   Genes: Hgd [MGP_PahariEiJ_G0016430]
   Evidence: PMID 7705358, 9244427

72. HMR_6776, EC 5.2.1.2
   4-maleylacetoacetate -> fumarylacetoacetate  (cytosol)
   Genes: Gstz1 [MGP_PahariEiJ_G0029745]

73. HMR_6778, EC 3.7.1.2
   fumarylacetoacetate + H2O -> acetoacetate + fumarate + H+  (cytosol)
   Genes: Fah [MGP_PahariEiJ_G0013169]
   Evidence: PMID 8364576

74. (R)-4-Hydroxyphenyllactate Dehydrogenase (HMR_6782), EC 1.1.1.222, 1.1.1.237
   4-hydroxyphenylpyruvate + H+ + NADH -> 4-hydroxyphenyllactate + NAD+  (cytosol)

75. HMR_6783
   4-hydroxyphenyllactate -> 4-coumarate + H2O  (cytosol)

76. HMR_6784, EC 6.2.1.12
   4-coumarate + ATP + CoA -> 4-coumaroyl-CoA + AMP + PPi  (cytosol)

77. HMR 6785 (HMR_6785)
   4-coumaroyl-CoA + CoA + H2O + NAD+ -> 4-hydroxybenzoyl-CoA + acetyl-CoA + H+ + NADH  (cytosol)

78. 4-Hydroxybenzoyl Coenzyme A Hydrolase (HMR_6786), EC 3.1.2.23
   4-hydroxybenzoyl-CoA + H2O -> 4-hydroxybenzoate + CoA + H+  (cytosol)

79. HMR_4222, EC 2.6.1.7
   4-hydroxy-2-quinolinecarboxylic acid + glutamate + H2O <-> AKG + kynurenine  (cytosol)
   Genes: Aadat [MGP_PahariEiJ_G0021537] or Kyat1 [MGP_PahariEiJ_G0024842] or Kyat3 [MGP_PahariEiJ_G0027147]
   Evidence: PMID 10756023

80. HMR_4244, EC 2.6.1.7
   3-hydroxy-L-kynurenine + AKG -> 4-(2-amino-3-hydroxyphenyl)-2,4-dioxobutanoate + glutamate  (cytosol)
   Genes: Aadat [MGP_PahariEiJ_G0021537] or Kyat1 [MGP_PahariEiJ_G0024842] or Kyat3 [MGP_PahariEiJ_G0027147]
   Evidence: PMID 1017797

81. HMR_4245
   4-(2-amino-3-hydroxyphenyl)-2,4-dioxobutanoate -> H2O + xanthurenate  (cytosol)
   Evidence: PMID 18124509, 6027578

82. HMR_4246, EC 2.6.1.7
   3-hydroxy-L-kynurenine + AKG <-> glutamate + H2O + xanthurenate  (cytosol)
   Genes: Aadat [MGP_PahariEiJ_G0021537] or Kyat1 [MGP_PahariEiJ_G0024842] or Kyat3 [MGP_PahariEiJ_G0027147]
   Evidence: PMID 10559215, 8908429

83. HMR_6722, EC 2.6.1.-
   3-hydroxykynurenine-O-beta-D-glucoside + AKG <-> glutamate + H2O + xanthurenate-8-O-beta-D-glucoside  (cytosol)
   Genes: Got1l1 [MGP_PahariEiJ_G0021416]
   Evidence: PMID 10409626

84. HMR_6725, EC 2.6.1.1, 2.6.1.5, 2.6.1.57
   AKG + phenylalanine <-> glutamate + phenylpyruvate  (cytosol)
   Genes: Got1 [MGP_PahariEiJ_G0014470] or Got2 [MGP_PahariEiJ_G0023030] or Tat [MGP_PahariEiJ_G0023151]

85. HMR_6726, EC 1.13.11.27
   O2 + phenylpyruvate -> 2-hydroxyphenylacetate + CO2  (cytosol)
   Genes: Hpd [MGP_PahariEiJ_G0024302]

86. HMR_6727, EC 5.3.2.1
   phenylpyruvate -> 2-hydroxy-3-phenylpropenoate  (cytosol)
   Genes: Mif [MGP_PahariEiJ_G0030869]